Cysteine Metabolism in Pelagicola litorisediminis CECT 8287
Subsystem of EMBL GEMs Pelagicola litorisediminis CECT 8287, a genome-scale metabolic model of Pelagicola litorisediminis CECT 8287. It holds 13 reactions and 19 genes.
The model file names no subsystems; reactions are grouped by the subsystem or pathway that their identifiers have in BiGG, VMH, KEGG or MetaCyc, so a group may be only a fragment of its pathway.

reaction | equation | compartment | EC | gene rule | PMID
Alanyl aminopeptidase (cys-gly) | Cys-Gly + H2O -> L-Cysteine + Glycine | cytosol | 3.4.13.18 | WP_085890442.1 or WP_085891003.1 or WP_085892550.1 or WP_085892996.1 | -
Cysteine synthase  Thiosulfate | O-Acetyl-L-serine + Reduced thioredoxin + Thiosulfate <-> Acetate + L-Cysteine + H+ + Sulfite + Oxidized thioredoxin | cytosol | 2.5.1.47, 2.5.1.49, 4.2.99.8 | WP_085894082.1 | -
Cysteine Desulfhydrase | L-Cysteine + H2O -> Hydrogen sulfide + Ammonium + Pyruvate | cytosol | 4.4.1.8 | WP_085890758.1 | -
Cysteine synthase | O-Acetyl-L-serine + Hydrogen sulfide -> Acetate + L-Cysteine + H+ | cytosol | 2.5.1.65 | WP_085891915.1 or WP_085892331.1 or WP_085892557.1 or WP_085893532.1 or WP_085894082.1 | -
Cysteine desulfurase | L-Cysteine -> L-Alanine + Sulfur | cytosol | - | WP_085891003.1 | -
Cysteine synthase | O-Acetyl-L-serine + Hydrogen sulfide -> Acetate + L-Cysteine | cytosol | 2.5.1.47, 2.5.1.65 | WP_085894082.1 | -
Sulfate adenyltransferase | ATP + GTP + H2O + Sulfate -> Adenosine 5'-phosphosulfate + GDP + Phosphate + Diphosphate | cytosol | 2.7.7.4 | WP_085894138.1 | -
Adenylyl-sulfate kinase | Adenosine 5'-phosphosulfate + ATP -> ADP + H+ + 3'-Phosphoadenylyl sulfate | cytosol | 2.7.1.25 | WP_085892626.1 | -
Phosphoadenylyl-sulfate reductase (thioredoxin) | 3'-Phosphoadenylyl sulfate + Reduced thioredoxin -> 2 H+ + Adenosine 3',5'-bisphosphate + Sulfite + Oxidized thioredoxin | cytosol | 1.8.4.8 | WP_085890911.1 or WP_085892434.1 or WP_085893552.1 | -
3',5'-bisphosphate nucleotidase | H2O + Adenosine 3',5'-bisphosphate -> AMP + Phosphate | cytosol | 3.1.3.7 | WP_085892367.1 or WP_085894033.1 | -
Phosphoadenylyl-sulfate reductase (glutaredoxin) | Glutaredoxin (reduced) + 3'-Phosphoadenylyl sulfate -> Glutaredoxin (oxidized) + 2 H+ + Adenosine 3',5'-bisphosphate + Sulfite | cytosol | 1.8.4.8 | WP_085892387.1 | -
Serine O-acetyltransferase | Acetyl-CoA + L-Serine <-> O-Acetyl-L-serine + CoA | cytosol | 2.3.1.30 | WP_085890930.1 | -
O-acetyl-L-serine sulfhydrylase | O-Acetyl-L-serine + Thiosulfate -> Acetate + S-Sulfo-L-cysteine | cytosol | 2.5.1.47 | WP_085890758.1 or WP_085894082.1 | -